Polypeptide chain elongation in Candidatus Venteria ishoeyi

Class: Protein biosynthesis. Proteins placed by automatic annotation (unreviewed entries).

Other members. Genes: efp (MBHS_04538, A0A1H6FHL9)
